Target: Ttll10
Organism: Mus musculus (translated from human by orthology)
Identifier: B1ASM0

Regulation collected from pathway and interaction resources:
- Binding partners, no direction known: Nap1l1 [IntAct, SPIKE; PMID 18331838]